Organism: Lactobacillus xujianguonis. Proteins placed by automatic annotation (unreviewed entries).

Sub-pathway: CO(2) and NH(3) from carbamoyl phosphate
Step 1 of 1: carbamate kinase (EC 2.7.2.2). Genes: arcC (EJK17_09300, A0A437ST24)
  hydrogencarbonate + NH4(+) + ATP = carbamoyl phosphate + ADP + H2O + H(+) [RHEA:10152]

Pathway: carbamoyl phosphate degradation (metabolic intermediate metabolism) in Lactobacillus xujianguonis.
